# Aminobenzoate degradation - Exiguobacterium profundum
KEGG pathway epf00627
Organism: Exiguobacterium profundum (Prokaryotes > Bacteria > Bacilli > Exiguobacterium)
Derived from the reference map by orthology, which does not show that the pathway is active here.
Class: Metabolism > Xenobiotics biodegradation and metabolism

Reactions:
  Benzoyl phosphate => Benzoate. Benzoyl phosphate + H2O <=> Benzoate + Orthophosphate (R01421, EC 3.6.1.7). Catalysed by acylphosphatase: OE059_04895.
  Benzamide => Benzoate. Benzamide + H2O <=> Benzoate + Ammonia (R05590, EC 3.5.1.4). Catalysed by amidase: OE059_07155.
